A KEGG organism pathway
Organism: Pseudomonas kermanshahensis (Prokaryotes > Bacteria > other Gammaproteobacteria > Pseudomonas)
The steps and any description are KEGG's general ones. This genome's genes are matched to them by orthology.
Only part of this genome's gene assignments is listed here.

Reaction sequence 1:
1. Pyruvate + Thiamin diphosphate => 2-(alpha-Hydroxyethyl)thiamine diphosphate. Pyruvate + Thiamin diphosphate <=> 2-(alpha-Hydroxyethyl)thiamine diphosphate + CO2 (R00014, EC 1.2.4.1). Catalysed by pyruvate dehydrogenase E1 component: aceE (PZ739_01740).
2. 2-(alpha-Hydroxyethyl)thiamine diphosphate + Enzyme N6-(lipoyl)lysine <=> [Dihydrolipoyllysine-residue acetyltransferase] S-acetyldihydrolipoyllysine + Thiamin diphosphate (R03270, EC 1.2.4.1). Catalysed by pyruvate dehydrogenase E1 component: aceE.
3. [Dihydrolipoyllysine-residue acetyltransferase] S-acetyldihydrolipoyllysine => Acetyl-CoA + Enzyme N6-(dihydrolipoyl)lysine. Acetyl-CoA + Enzyme N6-(dihydrolipoyl)lysine <=> CoA + [Dihydrolipoyllysine-residue acetyltransferase] S-acetyldihydrolipoyllysine (R02569, EC 2.3.1.12). Catalysed by pyruvate dehydrogenase E2 component (dihydrolipoyllysine-residue acetyltransferase): aceF (PZ739_01735), PZ739_02875.
* Alternative to steps 1-3: Pyruvate => Acetyl-CoA. Pyruvate + CoA + NAD+ <=> Acetyl-CoA + CO2 + NADH + H+ (R00209, EC 1.2.1.104). Catalysed by pyruvate dehydrogenase E1 component: aceE; dihydrolipoyl dehydrogenase: lpdA (PZ739_19525), lpdA (PZ739_20560), lpdA (PZ739_27620); pyruvate dehydrogenase E2 component (dihydrolipoyllysine-residue acetyltransferase): aceF, PZ739_02875.
4. Enzyme N6-(dihydrolipoyl)lysine <=> Enzyme N6-(lipoyl)lysine. Enzyme N6-(dihydrolipoyl)lysine + NAD+ <=> Enzyme N6-(lipoyl)lysine + NADH + H+ (R07618, EC 1.8.1.4). Catalysed by dihydrolipoyl dehydrogenase: lpdA.

Reaction sequence 2:
1. Octanoyl-[acp] => [Lipoyl-carrier protein E2]-N6-octanoyl-L-lysine. Octanoyl-[acp] + Lipoyl-carrier protein E2 <=> [Lipoyl-carrier protein E2]-N6-octanoyl-L-lysine + Acyl-carrier protein (R12427, EC 2.3.1.181). Catalysed by lipoyl(octanoyl) transferase: lipB (PZ739_24710).
2. [Lipoyl-carrier protein E2]-N6-octanoyl-L-lysine => Enzyme N6-(dihydrolipoyl)lysine. [Lipoyl-carrier protein E2]-N6-octanoyl-L-lysine + [Fe-S] cluster scaffold protein carrying a [4Fe-4S]2+ cluster + 2 S-Adenosyl-L-methionine + 2 Reduced [2Fe-2S] ferredoxin + 8 H+ <=> Enzyme N6-(dihydrolipoyl)lysine + [Fe-S] cluster scaffold protein + 2 Hydrogen sulfide + 4 Fe2+ + 2 L-Methionine + 2 5'-Deoxyadenosine + 2 Oxidized [2Fe-2S] ferredoxin (R12423, EC 2.8.1.8). Catalysed by lipoyl synthase: lipA (PZ739_16730), lipA (PZ739_24705).
3. From the substrate of step 1: Octanoyl-[acp] => [Glycine cleavage system H]-N6-octanoyl-L-lysine. Octanoyl-[acp] + Glycine cleavage system H <=> [Glycine cleavage system H]-N6-octanoyl-L-lysine + Acyl-carrier protein (R12428, EC 2.3.1.181). Catalysed by lipoyl(octanoyl) transferase: lipB.
4. [Glycine cleavage system H]-N6-octanoyl-L-lysine => Dihydrolipoylprotein. [Glycine cleavage system H]-N6-octanoyl-L-lysine + [Fe-S] cluster scaffold protein carrying a [4Fe-4S]2+ cluster + 2 S-Adenosyl-L-methionine + 2 Reduced [2Fe-2S] ferredoxin + 8 H+ <=> Dihydrolipoylprotein + [Fe-S] cluster scaffold protein + 2 Hydrogen sulfide + 4 Fe2+ + 2 L-Methionine + 2 5'-Deoxyadenosine + 2 Oxidized [2Fe-2S] ferredoxin (R12424, EC 2.8.1.8). Catalysed by lipoyl synthase: lipA.

Reaction sequence 3:
1. Glycine + Lipoylprotein <=> [Protein]-S8-aminomethyldihydrolipoyllysine + CO2 (R03425, EC 1.4.4.2). Catalysed by glycine cleavage system P protein (glycine dehydrogenase): gcvP (PZ739_04880), gcvP (PZ739_16745), gcvP (PZ739_26740).
2. [Protein]-S8-aminomethyldihydrolipoyllysine + Tetrahydrofolate <=> Dihydrolipoylprotein + 5,10-Methylenetetrahydrofolate + Ammonia (R04125, EC 2.1.2.10). Catalysed by glycine cleavage system T protein (aminomethyltransferase): gcvT (PZ739_04870), gcvT (PZ739_16735), gcvT (PZ739_26750).
3. Dihydrolipoylprotein <=> Lipoylprotein. Dihydrolipoylprotein + NAD+ <=> Lipoylprotein + NADH + H+ (R03815, EC 1.8.1.4). Catalysed by dihydrolipoyl dehydrogenase: lpdA.
4. From the substrate of step 2: Glycine + Tetrahydrofolate => Ammonia + 5,10-Methylenetetrahydrofolate. Glycine + Tetrahydrofolate + NAD+ <=> 5,10-Methylenetetrahydrofolate + Ammonia + CO2 + NADH + H+ (R01221, EC 1.4.1.27). Catalysed by glycine cleavage system P protein (glycine dehydrogenase): gcvP; dihydrolipoyl dehydrogenase: lpdA; glycine cleavage system T protein (aminomethyltransferase): gcvT; glycine cleavage system H protein: gcvH (PZ739_04885), gcvH (PZ739_16750), gcvH (PZ739_26745).

Further reactions:
* Links Enzyme N6-(dihydrolipoyl)lysine + 2-Methylpropanoyl-CoA and [Dihydrolipoyllysine-residue (2-methylpropanoyl)transferase] S-(2-methylpropanoyl)dihydrolipoyllysine. 2-Methylpropanoyl-CoA + Enzyme N6-(dihydrolipoyl)lysine <=> CoA + [Dihydrolipoyllysine-residue (2-methylpropanoyl)transferase] S-(2-methylpropanoyl)dihydrolipoyllysine (R02662, EC 2.3.1.168). Catalysed by 2-oxoisovalerate dehydrogenase E2 component (dihydrolipoyl transacylase): PZ739_20555.
* Links Enzyme N6-(dihydrolipoyl)lysine + (S)-2-Methylbutanoyl-CoA and [Dihydrolipoyllysine-residue (2-methylpropanoyl)transferase] S-(2-methylbutanoyl)dihydrolipoyllysine. (S)-2-Methylbutanoyl-CoA + Enzyme N6-(dihydrolipoyl)lysine <=> CoA + [Dihydrolipoyllysine-residue (2-methylpropanoyl)transferase] S-(2-methylbutanoyl)dihydrolipoyllysine (R03174, EC 2.3.1.168). Catalysed by 2-oxoisovalerate dehydrogenase E2 component (dihydrolipoyl transacylase): PZ739_20555.
* Links Enzyme N6-(dihydrolipoyl)lysine + 3-Methylbutanoyl-CoA and [Dihydrolipoyllysine-residue (2-methylpropanoyl)transferase] S-(3-methylbutanoyl)dihydrolipoyllysine. 3-Methylbutanoyl-CoA + Enzyme N6-(dihydrolipoyl)lysine <=> CoA + [Dihydrolipoyllysine-residue (2-methylpropanoyl)transferase] S-(3-methylbutanoyl)dihydrolipoyllysine (R04097, EC 2.3.1.168). Catalysed by 2-oxoisovalerate dehydrogenase E2 component (dihydrolipoyl transacylase): PZ739_20555.
* 2-Oxoglutarate + Thiamin diphosphate => 3-Carboxy-1-hydroxypropyl-ThPP. 2-Oxoglutarate + Thiamin diphosphate <=> 3-Carboxy-1-hydroxypropyl-ThPP + CO2 (R00621, EC 1.2.4.2). Catalysed by 2-oxoglutarate dehydrogenase E1 component: PZ739_19535.
* 3-Carboxy-1-hydroxypropyl-ThPP + Enzyme N6-(lipoyl)lysine <=> [Dihydrolipoyllysine-residue succinyltransferase] S-succinyldihydrolipoyllysine + Thiamin diphosphate (R03316, EC 1.2.4.2). Catalysed by 2-oxoglutarate dehydrogenase E1 component: PZ739_19535.
* Links Thiamin diphosphate + 3-Methyl-2-oxobutanoic acid and 2-Methyl-1-hydroxypropyl-ThPP. 3-Methyl-2-oxobutanoic acid + Thiamin diphosphate <=> 2-Methyl-1-hydroxypropyl-ThPP + CO2 (R07599, EC 1.2.4.4). Catalysed by 2-oxoisovalerate dehydrogenase E1 component subunit alpha: PZ739_20545; 2-oxoisovalerate dehydrogenase E1 component subunit beta: PZ739_20550.
* Links 2-Methyl-1-hydroxypropyl-ThPP + Enzyme N6-(lipoyl)lysine and Thiamin diphosphate + [Dihydrolipoyllysine-residue (2-methylpropanoyl)transferase] S-(2-methylpropanoyl)dihydrolipoyllysine. 2-Methyl-1-hydroxypropyl-ThPP + Enzyme N6-(lipoyl)lysine <=> [Dihydrolipoyllysine-residue (2-methylpropanoyl)transferase] S-(2-methylpropanoyl)dihydrolipoyllysine + Thiamin diphosphate (R07600, EC 1.2.4.4). Catalysed by 2-oxoisovalerate dehydrogenase E1 component subunit alpha: PZ739_20545; 2-oxoisovalerate dehydrogenase E1 component subunit beta: PZ739_20550.
* Links Thiamin diphosphate + 4-Methyl-2-oxopentanoate and 3-Methyl-1-hydroxybutyl-ThPP. 4-Methyl-2-oxopentanoate + Thiamin diphosphate <=> 3-Methyl-1-hydroxybutyl-ThPP + CO2 (R07601, EC 1.2.4.4). Catalysed by 2-oxoisovalerate dehydrogenase E1 component subunit alpha: PZ739_20545; 2-oxoisovalerate dehydrogenase E1 component subunit beta: PZ739_20550.
* Links 3-Methyl-1-hydroxybutyl-ThPP + Enzyme N6-(lipoyl)lysine and Thiamin diphosphate + [Dihydrolipoyllysine-residue (2-methylpropanoyl)transferase] S-(3-methylbutanoyl)dihydrolipoyllysine. 3-Methyl-1-hydroxybutyl-ThPP + Enzyme N6-(lipoyl)lysine <=> [Dihydrolipoyllysine-residue (2-methylpropanoyl)transferase] S-(3-methylbutanoyl)dihydrolipoyllysine + Thiamin diphosphate (R07602, EC 1.2.4.4). Catalysed by 2-oxoisovalerate dehydrogenase E1 component subunit alpha: PZ739_20545; 2-oxoisovalerate dehydrogenase E1 component subunit beta: PZ739_20550.
* Links Thiamin diphosphate + (S)-3-Methyl-2-oxopentanoic acid and 2-Methyl-1-hydroxybutyl-ThPP. (S)-3-Methyl-2-oxopentanoic acid + Thiamin diphosphate <=> 2-Methyl-1-hydroxybutyl-ThPP + CO2 (R07603, EC 1.2.4.4). Catalysed by 2-oxoisovalerate dehydrogenase E1 component subunit alpha: PZ739_20545; 2-oxoisovalerate dehydrogenase E1 component subunit beta: PZ739_20550.
* Links 2-Methyl-1-hydroxybutyl-ThPP + Enzyme N6-(lipoyl)lysine and Thiamin diphosphate + [Dihydrolipoyllysine-residue (2-methylpropanoyl)transferase] S-(2-methylbutanoyl)dihydrolipoyllysine. 2-Methyl-1-hydroxybutyl-ThPP + Enzyme N6-(lipoyl)lysine <=> [Dihydrolipoyllysine-residue (2-methylpropanoyl)transferase] S-(2-methylbutanoyl)dihydrolipoyllysine + Thiamin diphosphate (R07604, EC 1.2.4.4). Catalysed by 2-oxoisovalerate dehydrogenase E1 component subunit alpha: PZ739_20545; 2-oxoisovalerate dehydrogenase E1 component subunit beta: PZ739_20550.
* [Dihydrolipoyllysine-residue succinyltransferase] S-glutaryldihydrolipoyllysine => Enzyme N6-(dihydrolipoyl)lysine + Glutaryl-CoA. Glutaryl-CoA + Enzyme N6-(dihydrolipoyl)lysine <=> CoA + [Dihydrolipoyllysine-residue succinyltransferase] S-glutaryldihydrolipoyllysine (R02571, EC 2.3.1.61). Catalysed by 2-oxoglutarate dehydrogenase E2 component (dihydrolipoamide succinyltransferase): odhB (PZ739_19530).
* [Dihydrolipoyllysine-residue succinyltransferase] S-succinyldihydrolipoyllysine => Succinyl-CoA + Enzyme N6-(dihydrolipoyl)lysine. Succinyl-CoA + Enzyme N6-(dihydrolipoyl)lysine <=> CoA + [Dihydrolipoyllysine-residue succinyltransferase] S-succinyldihydrolipoyllysine (R02570, EC 2.3.1.61). Catalysed by 2-oxoglutarate dehydrogenase E2 component (dihydrolipoamide succinyltransferase): odhB.

This pathway is Lipoic acid metabolism - Pseudomonas kermanshahensis.
KEGG pathway pkm00785
Class: Metabolism > Metabolism of cofactors and vitamins

Modules complete in this genome:
* Glycine cleavage system (M00621)
* Pyruvate oxidation, pyruvate => acetyl-CoA (M00307)
* Lipoic acid biosynthesis, plants and bacteria, octanoyl-ACP => dihydrolipoyl-E2/H (M00881)
